Hydrogen sulfide biosynthesis in Xanthomonas albilineans GPE PC73

Class: Sulfur metabolism. Proteins placed by automatic annotation (unreviewed entries).

Sub-pathway: sulfite from sulfate
Step 1 of 3: sulfate adenylyltransferase (EC 2.7.7.4). Genes: cysD (XALc_2297, D2UF21)
  sulfate + ATP + H(+) = adenosine 5'-phosphosulfate + diphosphate [RHEA:18133]
Step 1 of 3: sulfate adenylyltransferase (EC 2.7.7.4); adenylyl-sulfate kinase (EC 2.7.1.25). Genes: CysN (XALc_2296, D2UF20)
  sulfate + ATP + H(+) = adenosine 5'-phosphosulfate + diphosphate [RHEA:18133]
  adenosine 5'-phosphosulfate + ATP = 3'-phosphoadenylyl sulfate + ADP + H(+) [RHEA:24152]
